Polycomb repressive complex - Brachyistius frenatus (kelp perch)
KEGG pathway bfre03083
Organism: Brachyistius frenatus (kelp perch) (Eukaryotes > Animals > Fishes > other Teleostei)
The steps and any description are KEGG's general ones. This genome's genes are matched to them by orthology.
Class: Genetic Information Processing > Chromosome

Genes:
  skp1 (138632263): (RefSeq) S-phase kinase-associated protein 1 [K03094]
  csnk2b (138617541): casein kinase II subunit beta [K03115]
  138619598: casein kinase II subunit beta [K03115]
  max (138626677): Max protein [K04453]
  138632824: Max protein [K04453]
  ep300b (138622482): E1A/CREB-binding protein [K04498; EC 2.3.1.48]
  crebbpb (138623338): E1A/CREB-binding protein [K04498; EC 2.3.1.48]
  crebbpa (138630355): E1A/CREB-binding protein [K04498; EC 2.3.1.48]
  ep300a (138634955): E1A/CREB-binding protein [K04498; EC 2.3.1.48]
  tfdp1a (138626121): transcription factor Dp-1 [K04683]
  138625117: histone deacetylase 2 isoform X1 [K06067; EC 3.5.1.98]
  138617690: ubiquitin-conjugating enzyme E2 D4-like [K06689; EC 2.3.2.23]
  ube2d2 (138619928): (RefSeq) ubiquitin-conjugating enzyme E2 D2 isoform X1 [K06689; EC 2.3.2.23]
  ube2d4 (138621594): (RefSeq) ubiquitin-conjugating enzyme E2 D4 [K06689; EC 2.3.2.23]
  138628607: ubiquitin-conjugating enzyme E2 D2-like isoform X1 [K06689; EC 2.3.2.23]
  138633350: ubiquitin-conjugating enzyme E2 2-like isoform X1 [K06689; EC 2.3.2.23]
  bap1 (138623672): (RefSeq) ubiquitin carboxyl-terminal hydrolase BAP1 [K08588; EC 3.4.19.12]
  yy1b (138631345): transcription factor YY [K09201]
  yy1a (138632529): transcription factor YY [K09201]
  e2f6 (138614282): transcription factor E2F6 [K09390]
  138635624: transcription factor E2F6 [K09390]
  foxk1 (138615837): forkhead box protein K [K09404]
  foxk2a (138626826): forkhead box protein K [K09404]
  138631244: forkhead box protein K [K09404]
  138620073: protein O-GlcNAc transferase [K09667; EC 2.4.1.255]
  kdm2aa (138614213): (RefSeq) lysine (K)-specific demethylase 2Aa isoform X1 [K10276; EC 1.14.11.27]
  kdm2ab (138618653): (RefSeq) lysine-specific demethylase 2A [K10276; EC 1.14.11.27]
  kdm2ba (138621550): (RefSeq) lysine (K)-specific demethylase 2Ba isoform X1 [K10276; EC 1.14.11.27]
  kdm2bb (138636424): (RefSeq) lysine (K)-specific demethylase 2Bb isoform X1 [K10276; EC 1.14.11.27]
  138627764: E3 ubiquitin-protein ligase RING2-A-like [K10695; EC 2.3.2.27]
  rnf2 (138631099): (RefSeq) E3 ubiquitin-protein ligase RING2 isoform X1 [K10695; EC 2.3.2.27]
  rbbp7 (138614453): histone-binding protein RBBP4 [K10752]
  rbbp4 (138634510): histone-binding protein RBBP4 [K10752]
  138636308: histone-binding protein RBBP4 [K10752]
  ezh2 (138625750): [histone H3]-lysine27 N-trimethyltransferase EZH2 [K11430; EC 2.1.1.356]
  cbx4 (138629625): (RefSeq) E3 SUMO-protein ligase CBX4 isoform X1 [K11452; EC 2.3.2.-]
  138629905: E3 SUMO-protein ligase CBX4-like [K11452; EC 2.3.2.-]
  cbx7a (138622520): chromobox protein 7 [K11454]
  cbx7b (138634936): chromobox protein 7 [K11454]
  cbx8a (138629653): chromobox protein 8 [K11455]
  cbx8b (138629876): chromobox protein 8 [K11455]
  phc1 (138619338): polyhomeotic-like protein 1 [K11456]
  138627811: polyhomeotic-like protein 1 [K11456]
  phc2b (138616681): polyhomeotic-like protein 2 [K11457]
  phc2a (138636911): polyhomeotic-like protein 2 [K11457]
  phc3b (138625747): LOW QUALITY PROTEIN: polyhomeotic-like protein 3 [K11458]
  bmi1a (138624959): polycomb group RING finger protein 4 [K11459]
  138624009: polycomb protein SCMH1 [K11461]
  eed (138620798): polycomb protein EED [K11462]
  suz12b (138620237): polycomb protein SUZ12 [K11463]
  138632143: polycomb protein SUZ12 [K11463]
  scml2 (138620567): sex comb on midleg-like protein 2 [K11465]
  138621316: sex comb on midleg-like protein 2 [K11465]
  phf1 (138630622): PHD finger protein 1 [K11467]
  138619053: YY1-associated factor 2 [K11468]
  yaf2 (138627108): YY1-associated factor 2 [K11468]
  rybpb (138630306): RING1 and YY1-binding protein [K11469]
  pcgf6 (138637058): polycomb group RING finger protein 6 [K11470]
  asxl1 (138614879): additional sex combs-like protein [K11471]
  asxl2 (138634309): additional sex combs-like protein [K11471]
  jarid2b (138620206): protein Jumonji [K11478]
  aurkb (138618468): aurora kinase B [K11479; EC 2.7.11.1]
  mtf2 (138629077): metal regulatory transcription factor 2 [K11485]
  phf19 (138636746): PHD finger protein 19 [K11486]
  138626370: polycomb group RING finger protein 3 [K11488]
  138627183: polycomb group RING finger protein 5 [K11489]
  cbx3b (138619573): chromobox protein 3 [K11586]
  cbx3a (138621058): chromobox protein 3 [K11586]
  dcaf7 (138632177): (RefSeq) DDB1- and CUL4-associated factor 7 [K11805]
  usp7 (138627606): (RefSeq) ubiquitin carboxyl-terminal hydrolase 7 isoform X1 [K11838; EC 3.4.19.12]
  usp45 (138622946): (RefSeq) ubiquitin carboxyl-terminal hydrolase 45 isoform X1 [K11844; EC 3.4.19.12]
  usp16 (138626006): (RefSeq) ubiquitin carboxyl-terminal hydrolase 16 [K11844; EC 3.4.19.12]
  tex10 (138619508): pre-rRNA-processing protein IPI1 [K14827]
  138614983: COMPASS component SWD3 [K14963]
  wdr5 (138624687): COMPASS component SWD3 [K14963]
  hcfc1a (138629893): host cell factor 1 [K14966]
  138631544: host cell factor 1 [K14966]
  ezh1 (138630422): [histone H3]-lysine27 N-trimethyltransferase EZH1 [K17451; EC 2.1.1.356]
  auts2a (138633726): autism susceptibility gene 2 protein [K23214]
  bcor (138625830): bcl-6 corepressor [K23215]
  138634365: bcl-6 corepressor [K23215]
  mbd5 (138620805): methyl-CpG-binding domain protein 5 [K23219]
  magl (138631331): MAX gene-associated protein [K23399]
  mgaa (138634307): MAX gene-associated protein [K23399]
  fbrsl1 (138625592): fibrosin-1-like protein [K26254]
  lcor (138615704): ligand-dependent corepressor [K26260]
  mbd6 (138618219): methyl-CpG-binding domain protein 6 [K26585]
